GMP biosynthesis in Sparus aurata

Class: Purine metabolism. Proteins placed by automatic annotation (unreviewed entries).

Sub-pathway: GMP from XMP (L-Gln route)
Step 1 of 1: GMP synthase (glutamine-hydrolyzing) (EC 6.3.5.2). Genes: gmps (A0A671YAG8)
  XMP + L-glutamine + ATP + H2O = GMP + L-glutamate + AMP + diphosphate + 2 H(+) [RHEA:11680]

Not placed at a step:
Other members. Genes: gmps (A0A671YAV1)
